Organism: Physcomitrium patens
Source: MapMan bin assignment (MapMan store resource 542)

Genes assigned to this bin (2):
- pp3c14_7440v3.1
- pp3c2_11270v3.1

MapMan bin: Protein homeostasis > ubiquitin-proteasome system > ubiquitin-fold protein conjugation > RUB/NEDD8 conjugation (neddylation) > RUB activating E1 heterodimer > small component AXR1/AXL
Identifier: 19.2.2.3.2.2
Parent bin: Protein homeostasis > ubiquitin-proteasome system > ubiquitin-fold protein conjugation > RUB/NEDD8 conjugation (neddylation) > RUB activating E1 heterodimer
